Sulfur metabolism in Glossina palpalis gambiensis

Class: Energy metabolism. Proteins placed by automatic annotation (unreviewed entries).

Other members. Genes: GPPI011587 (A0A1B0AX09)
